Organism: Gallus gallus

Ligands in cell-cell communication lists:
GAS1: listed by ConnectomeDB2025; inferred from the human pair; PMID 36178190

Receptor: PTPRA